Hexose metabolism in Sphingobium xenophagum

Class: Carbohydrate metabolism. Proteins placed by automatic annotation (unreviewed entries).

Member: aldose 1-epimerase (EC 5.1.3.3). Genes: MBESOW_P0391 (A0A401IXQ5)
  alpha-D-glucose = beta-D-glucose [RHEA:10264]
